# Araip.VR4NX targets (part 4 of 4)

Organism: Arachis ipaensis
Source: PlantRegMap
Method: promoter scan with the factor's binding motif, no further support

Genes with the motif in their promoter, continued:
Araip.57Z7B, Araip.5YD2B, Araip.QJ5EW, Araip.N8F5H, Araip.LZR7K, Araip.2U64E, Araip.W7HLW, Araip.LL92K, Araip.Z1DDQ, Araip.FTC3K, Araip.CP9VM, Araip.JRC5H, Araip.1D0FW, Araip.72FNU, Araip.252QI, Araip.Q6ALA, Araip.V5I4Z, Araip.9A5TA, Araip.R88Z4, Araip.L6TBA, Araip.Y62E3, Araip.R86PR, Araip.ZE5FS, Araip.0XQ49, Araip.8XC5F,
Araip.8IP1M, Araip.W6QDR, Araip.H0IA1, Araip.69J0Y, Araip.F2LMB, Araip.V09WE, Araip.H4AQC, Araip.EE4U2, Araip.ZG05L, Araip.4R068, Araip.QF21H, Araip.43EAX, Araip.4P4HG, Araip.ST1NY, Araip.X9ZFP, Araip.S69RF, Araip.F1S86, Araip.G3AL4, Araip.EH6F9, Araip.XM519, Araip.2L6E3, Araip.I4K9J, Araip.WS5NM, Araip.6N3M4, Araip.B8YA7,
Araip.143RD, Araip.P1YD2, Araip.G6AMH, Araip.VZM49, Araip.88RLI, Araip.4S4VF, Araip.YF64E, Araip.YM74H, Araip.5P1A1, Araip.AS5XR, Araip.Y1FMZ, Araip.H4EZ5, Araip.IA5V1, Araip.BH5Q5, Araip.B5I71, Araip.7Y21E, Araip.A6CHJ, Araip.52ZJE, Araip.0DJ5J, Araip.PGQ7W, Araip.53GZ7, Araip.XS5TH, Araip.J0VA9, Araip.CNW4C, Araip.NC0R6,
Araip.VF6UI, Araip.C6ELD, Araip.3Z0P1, Araip.H0WY3, Araip.4YN6Q, Araip.G87CM, Araip.78T3Z, Araip.W469B, Araip.T6WQQ, Araip.U5PKP, Araip.NH2AL, Araip.D1U7M, Araip.Q4EUQ, Araip.5W7MZ, Araip.D8C4N, Araip.Q0SP8, Araip.44QNB, Araip.Y1B33, Araip.CF1GV, Araip.25SMU, Araip.ESB13, Araip.30KDS, Araip.G3TBF, Araip.RA1B9, Araip.B817E,
Araip.I8WNW, Araip.Z5HGV, Araip.TD5L2, Araip.ZY8TR, Araip.V4CJV, Araip.NVE3R, Araip.S4TMD, Araip.Q5ISX, Araip.4L18R, Araip.X395U, Araip.UUB38, Araip.F58ZW, Araip.CMK9I, Araip.K8S7D, Araip.ITU9Q, Araip.1SL1G, Araip.Q2F4W, Araip.28RIT, Araip.00QX5, Araip.37UWE, Araip.GM86N, Araip.HIF1W, Araip.Q2L17, Araip.DXN47, Araip.19NMA,
Araip.3N3JD, Araip.HD6GL, Araip.PX6B7, Araip.WNU1M, Araip.Y1WTD, Araip.76R9S, Araip.MUA1X, Araip.L0TFD, Araip.Z4PZR, Araip.8X2JQ, Araip.ZGQ42, Araip.BN63W, Araip.ED028, Araip.QMC9Z, Araip.C0P67, Araip.6I679, Araip.N7IGZ, Araip.43A8H, Araip.M6VPF, Araip.90VA4, Araip.EE0SI, Araip.2NY0M, Araip.54A6N, Araip.XXV1L, Araip.GN7IX,
Araip.M5LRF, Araip.T1VBD, Araip.6XB70, Araip.TP2V4, Araip.ZA694, Araip.96MVP, Araip.29G3G, Araip.V8B1U, Araip.SS61C, Araip.0W16T, Araip.QA4T6, Araip.9P41G, Araip.U49S5, Araip.JF41K, Araip.D7V04, Araip.D816E, Araip.X0TV2, Araip.C6UMI, Araip.IAU9S, Araip.BGM89, Araip.T4NBS, Araip.93IAG, Araip.P8417, Araip.RX7QS, Araip.ZND2G,
Araip.PK5R5, Araip.WCW1M, Araip.440F2, Araip.P8XPQ, Araip.HN6Y6, Araip.KL33S, Araip.RMA8G, Araip.E1DFT, Araip.LC085, Araip.4B1GU, Araip.RVJ8S, Araip.Z2RR8, Araip.S04V5, Araip.73YY6, Araip.94P5E, Araip.64KG6, Araip.ZQQ7K, Araip.33LUJ, Araip.774UX, Araip.92HTJ, Araip.X19TV, Araip.HJD15, Araip.E32FH, Araip.07NCG, Araip.4U3G8,
Araip.GQL9T, Araip.MF53S, Araip.08S2Q, Araip.29WB6, Araip.LQP1R, Araip.DJ3SV, Araip.CV0NU, Araip.64B7C, Araip.69ZVL, Araip.0X0YN, Araip.86ST5, Araip.6UE4Z, Araip.P77MW, Araip.S5IN3, Araip.04X9B, Araip.EQ8I1, Araip.JJ186, Araip.15N11, Araip.2M5VK, Araip.22E3Q, Araip.IPX7T, Araip.8Z50S, Araip.WP1GX, Araip.DK2G7, Araip.I19FF,
Araip.N3LVV, Araip.P55C3, Araip.83XH1, Araip.VAD3A, Araip.XS9S4, Araip.512LN, Araip.VZ6R4, Araip.N517Q, Araip.67JIL, Araip.HJG6X, Araip.EW35C, Araip.G9DTW, Araip.L9LMM, Araip.85GW5, Araip.R32EF, Araip.GS23E, Araip.7EV22, Araip.ZQD8W, Araip.J1A84, Araip.J87V9, Araip.828C3, Araip.294I0, Araip.GE76T, Araip.T587R, Araip.R8GRY,
Araip.QIX9L, Araip.DM0JR, Araip.T0WX6, Araip.RGK4C, Araip.29731, Araip.HWR4Z, Araip.57X9L, Araip.6Q089, Araip.P89J0, Araip.18K24, Araip.WYD1G, Araip.L6JRZ, Araip.TLJ74, Araip.MC2K9, Araip.ZWX37, Araip.DVN03, Araip.U442X, Araip.P4KPC, Araip.7RK7R, Araip.79VVR, Araip.Q71E3, Araip.HV00F, Araip.IF6JX, Araip.EY4XN, Araip.U0MS2,
Araip.F7DS8, Araip.PXN7U, Araip.21TCR, Araip.C8GID, Araip.L20X2, Araip.18S7T, Araip.M1Y6V, Araip.470KF, Araip.GJE9Q, Araip.ZA5GX, Araip.K3YGW, Araip.I8JV5, Araip.T9A86, Araip.DF82N, Araip.JJ633, Araip.H9BT8, Araip.U1DYB, Araip.CI1GD, Araip.N68W5, Araip.S3ANE, Araip.UGA40, Araip.3R3Y2, Araip.W5V9C, Araip.U7QSZ, Araip.VG0H6,
Araip.55H22, Araip.CF2W6, Araip.YNQ3G, Araip.EQ13R, Araip.UA25L, Araip.YGW6A, Araip.MQ4DH, Araip.0SM0F, Araip.477C2, Araip.REG40, Araip.60WGZ, Araip.YJR6B, Araip.Z4SZJ, Araip.QXZ7K, Araip.3X06A, Araip.LB2BB, Araip.A07PP, Araip.JG8AN, Araip.ZN5NP, Araip.04HYP, Araip.JJ2E8, Araip.XHZ2T, Araip.Z68MJ, Araip.31LBD, Araip.XR4EF,
Araip.ML8LP, Araip.Q42SH, Araip.AN5F7, Araip.WF7XB, Araip.NYR45, Araip.AY5LG, Araip.N7GH3, Araip.1DK2U, Araip.G0878, Araip.W2C9M, Araip.47IVI, Araip.T9BHU, Araip.14YQZ, Araip.K173U, Araip.F4TSF, Araip.4KH5L, Araip.ZS2MV, Araip.5I7AM, Araip.IJ5LF, Araip.24C4N, Araip.N8VES, Araip.4S6LK, Araip.BPJ9Y, Araip.ZL743, Araip.HK29J,
Araip.I17NZ, Araip.ZB86A, Araip.6U9BD, Araip.2E143, Araip.279BZ, Araip.AVM7M, Araip.D00MK, Araip.5C24Z, Araip.D4D0A, Araip.LW0C3, Araip.C7K4J, Araip.6I702, Araip.DPR39, Araip.U7Z2K, Araip.PRZ9J, Araip.8P9VQ, Araip.LQ56Y, Araip.2M1DM, Araip.3T2GY, Araip.CI33F, Araip.WRR5C, Araip.GX2D2, Araip.N7RGK, Araip.UE0CZ, Araip.B3LJ0,
Araip.9DU11, Araip.YJ5PB, Araip.K6UL1, Araip.Y2JMT, Araip.72F5Q, Araip.07AWV, Araip.64A0F, Araip.5EG7I, Araip.YPF2X, Araip.VWN4D, Araip.NV5LW, Araip.34ZNV, Araip.BQ8ZI, Araip.TI4SH, Araip.TN5AU, Araip.L8YHH, Araip.Q2ABJ, Araip.B12DL, Araip.F0UD5, Araip.JMY9W, Araip.UBF68, Araip.S31IS, Araip.I2M0Y, Araip.37QVX, Araip.Z0Z1W,
Araip.LA6TS, Araip.A7V2E, Araip.6B6FE, Araip.KTY55, Araip.N719Y, Araip.4A1AY, Araip.BG88A, Araip.91C1T, Araip.PS43L, Araip.YQ99X, Araip.9U2AW, Araip.031VP, Araip.J1RB6, Araip.5W4YQ, Araip.BL33W, Araip.S85UY, Araip.I4YCM, Araip.LW3RY, Araip.X95WJ, Araip.HXY9R, Araip.0Z98X, Araip.HC89W, Araip.5JB56, Araip.KB0T7, Araip.RM2YY,
Araip.HI7YS, Araip.7JJ4S, Araip.47948, Araip.I9TR1, Araip.VV17U, Araip.4SA3R, Araip.P6YY9, Araip.85DXU, Araip.V3YMP, Araip.KB7JG, Araip.Z8IC2, Araip.1SH3C, Araip.6G8SW, Araip.QK3HR, Araip.5L8W0, Araip.8Z8G7, Araip.8Z7ZC, Araip.SXJ2M, Araip.WJ6IJ, Araip.8YM6R, Araip.R9LWW, Araip.N2NX2, Araip.26ZJP, Araip.2B884, Araip.IYY5C,
Araip.1G1KY, Araip.1M3VN, Araip.KS7JY, Araip.7T58U, Araip.MJ3PE, Araip.Y7NIY, Araip.5TV82, Araip.XJ0X7, Araip.70JVC, Araip.N32Q2, Araip.I4P6Q, Araip.DPY9S, Araip.UY32H, Araip.I8Q01, Araip.SS6R3, Araip.956UE, Araip.V4857, Araip.ZHX87, Araip.39NFL, Araip.X4AF7, Araip.QVT9H, Araip.2R3UE, Araip.PCU2Z, Araip.R19K2, Araip.VX255,
Araip.7ZW9R, Araip.4E761, Araip.BQ49V, Araip.HNM8R, Araip.X2DNI, Araip.Q85BX, Araip.735MP, Araip.UZ5UV, Araip.T233E, Araip.6FJ5I, Araip.X78AB, Araip.PVG8J, Araip.LQ06Q, Araip.L7DKR, Araip.JC1WY, Araip.P0AG6, Araip.AA1CY, Araip.2K13U, Araip.CK5AT, Araip.P8QST, Araip.UG2G4, Araip.C4R5H, Araip.58UVE, Araip.57YF4, Araip.02X1R,
Araip.B25XR, Araip.CC7UH, Araip.S1STX, Araip.32DCE, Araip.18LXX, Araip.U5XUF, Araip.8K98A, Araip.MM2M0, Araip.PTN9R, Araip.K5AYX, Araip.WBA01, Araip.IRM4P, Araip.3IE60, Araip.M8P59, Araip.XD91V, Araip.S8EW7, Araip.1T7VU, Araip.HI9M2, Araip.ZAG2T, Araip.TT0ZZ, Araip.S90FS, Araip.M4KUW, Araip.T6R33, Araip.A18M4, Araip.G9QF0,
Araip.4N4SD, Araip.H70JX, Araip.N92ZX, Araip.CY2KP, Araip.4BS31, Araip.4UA5Y, Araip.W2QM3, Araip.H2PU7, Araip.B2DCN, Araip.63SUV, Araip.RV6IE, Araip.5LB7H, Araip.8CD8E, Araip.KZ8WA, Araip.NXL7B, Araip.48KNK, Araip.89D00, Araip.51F0M, Araip.0Z96J, Araip.G01NW, Araip.8G26U, Araip.W3M1D, Araip.MAD23, Araip.G354H, Araip.H1XEV,
Araip.G88UP, Araip.N9DPA, Araip.AI0JW, Araip.X0VHR, Araip.696HX, Araip.SY40D, Araip.I1Z7M, Araip.9TT6U, Araip.Y2QNB, Araip.C5W32, Araip.T7KDL, Araip.QR8WM, Araip.QX3XQ, Araip.6CJ34, Araip.1DZ1Z, Araip.E13P0, Araip.YB9B0, Araip.C6CID, Araip.NM140, Araip.K8VA4, Araip.Y1ZJ1, Araip.CD7EM, Araip.JAJ4W, Araip.N3W37, Araip.0217G,
Araip.FPJ3C, Araip.WS2K0, Araip.3J648, Araip.4ML8D, Araip.62ZJ7, Araip.P52UG, Araip.RN11M, Araip.4L5C7, Araip.R9ES4, Araip.JXH27, Araip.FV265, Araip.TLQ46, Araip.P5CGD, Araip.XNF5V, Araip.23J5X, Araip.T2VSF, Araip.07QIC, Araip.XW114, Araip.5XX3F, Araip.V1PPT, Araip.01SAD, Araip.DHX2R, Araip.KDR9B, Araip.W38WZ, Araip.XQ8U4,
Araip.JW9DM, Araip.AW9H3, Araip.9D23M, Araip.MBG2U, Araip.70CKT, Araip.245TL, Araip.T7AEY, Araip.I253H, Araip.NH8J1, Araip.G0GB3, Araip.AK5TZ, Araip.D2TMU, Araip.CEV93, Araip.4NG9J, Araip.QC44U, Araip.P89N6, Araip.F59XU, Araip.BGK69, Araip.F3MGN, Araip.U5ESS, Araip.34F5E, Araip.89A9Z, Araip.9CV7D, Araip.TF6DK, Araip.76UMP,
Araip.L6VN3, Araip.5R38D, Araip.ADW87, Araip.727T3, Araip.ES8HB, Araip.ZW7RJ, Araip.E7JWF, Araip.15ZY1, Araip.NE3RP, Araip.JB6HG, Araip.QFM9W, Araip.23M3Y, Araip.IT046, Araip.1YA80, Araip.3G7VP, Araip.4P6HT, Araip.EI6Q1, Araip.887DK, Araip.G8FLF, Araip.AE0WJ, Araip.F5TQH, Araip.B0LG3, Araip.DH05A, Araip.96115, Araip.C5NK9,
Araip.M0N20, Araip.R30RS, Araip.WA0H8, Araip.LJY10, Araip.JQ179, Araip.M7KM2, Araip.WW8ZI, Araip.DI13Q, Araip.TS829, Araip.Z81NQ, Araip.L9M83, Araip.0P2W0, Araip.TL3KQ, Araip.CS9Y3, Araip.ZKZ3K, Araip.NZ8KT, Araip.DU7GL, Araip.F8NFD, Araip.U02GD, Araip.W1A0F, Araip.P4WRT, Araip.98D08, Araip.KVP0Y, Araip.11ACR, Araip.ELT48,
Araip.3X7VM, Araip.1V2RF, Araip.WP8L7, Araip.R5S93, Araip.RW92I, Araip.PF1R4, Araip.20ERS, Araip.IN3N0, Araip.7G8YS, Araip.G76CQ, Araip.I4VBR, Araip.N0KBQ, Araip.195YS, Araip.UM1IP, Araip.D0ST6, Araip.99XID, Araip.MM2AH, Araip.AG7XA, Araip.T7CKW, Araip.CAF5B, Araip.P755X, Araip.9DN84, Araip.EH0GN, Araip.19YQ2, Araip.1G02P,
Araip.IS14J, Araip.RE9N7, Araip.T6FRX, Araip.H4JB4, Araip.WQ2BE, Araip.LNT1B, Araip.M06QI, Araip.U3UAP, Araip.A2H0N, Araip.H4YUS, Araip.Q2QGM, Araip.T3X46, Araip.11SIA, Araip.U8DJM, Araip.ZD06Y, Araip.TW39W, Araip.18KAQ, Araip.B6DJV, Araip.9DE5W, Araip.UI3EN, Araip.GHY0P, Araip.56NQP, Araip.MQ8NM, Araip.6C9IT, Araip.NG8TV,
Araip.X9JIK, Araip.HRN64, Araip.T3NYK, Araip.ZR973, Araip.MY3L6, Araip.MLX77, Araip.WIZ1M, Araip.V553Z, Araip.L83KI, Araip.EDH29, Araip.PDS2Q, Araip.NCB88, Araip.K0ZJI, Araip.A64GD, Araip.SSB2A, Araip.51LK9, Araip.CZG5G, Araip.JYQ4Z, Araip.VB5Z1, Araip.0E1MX, Araip.AUN5Y, Araip.HUF1B, Araip.D5S7B, Araip.GU8AC, Araip.A9WEL,
Araip.JFL5M, Araip.2G45E, Araip.I85AL, Araip.5AX8I, Araip.J3DSQ, Araip.TR7CC, Araip.JP75C, Araip.E2CA9, Araip.1W4PN, Araip.BC9YQ, Araip.J1S7B, Araip.BV3IB, Araip.NC359, Araip.5W4XZ, Araip.D4K99, Araip.CM3S8, Araip.12L4M, Araip.ZLU9Z, Araip.23WVH, Araip.2XH9B, Araip.NLX79, Araip.R4I7B, Araip.VK8Q1, Araip.62DT7, Araip.V3KD6,
Araip.D6MF0, Araip.DFQ1W, Araip.E28SC, Araip.9F8HU, Araip.IF50T, Araip.X6N1U, Araip.K79DU, Araip.B18R1, Araip.216VR, Araip.9BD0E, Araip.0DM75, Araip.25XYW, Araip.KD23G, Araip.J7B7U, Araip.RRZ28, Araip.IPM12, Araip.U58DA, Araip.HUQ4W, Araip.GJD8K, Araip.B8IM4, Araip.JZ9RN, Araip.V1XCB, Araip.79MQ6, Araip.GW6P9, Araip.77S0D,
Araip.N6ASA, Araip.7T2XU, Araip.8XC5K, Araip.W26DM, Araip.6XU9Q, Araip.BH62W, Araip.E1HVW, Araip.N335X, Araip.Y0C4V, Araip.KU5ZM, Araip.1MS7W, Araip.L6EEG, Araip.BZW38, Araip.A1FFI, Araip.7I1D0, Araip.08FP4, Araip.Y1R86, Araip.1WW89, Araip.H3M9H, Araip.7M9WN, Araip.Q2Z6R, Araip.FW9CY, Araip.IE1YD, Araip.6T35D, Araip.61T2J,
Araip.ZU7PK, Araip.7B4MK, Araip.ZMW3X, Araip.YA3V2, Araip.6A689, Araip.0D7M1, Araip.9ZC59, Araip.G7LCK, Araip.LL6FJ, Araip.T33HM, Araip.5M2HF, Araip.MY2WL, Araip.JNJ3X, Araip.CRS0B, Araip.FX9E5, Araip.WXB7T, Araip.PJ399, Araip.CNH5B, Araip.T0L79, Araip.9U2VF, Araip.2TH8D, Araip.TG6SS, Araip.3E954, Araip.5V3AJ, Araip.2W4M1,
Araip.0U1DI, Araip.N4L9W, Araip.W1HEM, Araip.KA8RP, Araip.TPU95, Araip.581L0, Araip.DRI69, Araip.9CT8F, Araip.108MH, Araip.N3X85, Araip.UB4NA, Araip.G0KGD, Araip.60QII, Araip.T5J7N, Araip.41DGV, Araip.KQI2E, Araip.328ET, Araip.P1P4N, Araip.KFC83, Araip.NC2WH, Araip.KW6T4, Araip.97MNU, Araip.YU5MB, Araip.M8FNA, Araip.3MN07,
Araip.ZZ07E, Araip.HW0UX, Araip.3K50N, Araip.N4MUW, Araip.M5NI0, Araip.CJ9D7, Araip.RK9WS, Araip.AG52C, Araip.R4W84, Araip.18B0N, Araip.H64QW, Araip.83DYJ, Araip.R7LQW, Araip.0IL8D, Araip.0IA00, Araip.W5GFH, Araip.893WA, Araip.76V1I, Araip.Z5G6Y, Araip.HUA7A, Araip.US23B, Araip.00JXM, Araip.2F1LM, Araip.05JE5, Araip.EMV9L,
Araip.D0QDL, Araip.MDG2Y, Araip.Z3FUF, Araip.Y6Y6Q, Araip.JS7X1, Araip.41K7Q, Araip.1Q8SE, Araip.NU3NI, Araip.WVY5S, Araip.NY5S6, Araip.UD480, Araip.SB1DZ, Araip.D4JBQ, Araip.HI284, Araip.P8ABP, Araip.DB9NP, Araip.I35QI, Araip.Z8IAR, Araip.VRW97, Araip.Z3978, Araip.ZN6CK, Araip.XZ3ZL, Araip.EKX2C, Araip.VQ2MK, Araip.W059U,
Araip.94LC8, Araip.2R8F4, Araip.E3V3Y, Araip.Y9BH7, Araip.3F9DH, Araip.E4WF7, Araip.QW6LV, Araip.EK37H, Araip.UR8Y4, Araip.P0GNG, Araip.13AQD, Araip.HEU5S, Araip.S31HP, Araip.HJ37G, Araip.RDX4A, Araip.R63PG, Araip.891PE, Araip.X6SR4, Araip.LHF66, Araip.R6MLU, Araip.3XK98, Araip.JJM2U, Araip.KRE4F, Araip.6NN2A, Araip.A5JAV,
Araip.99EKN, Araip.N2IYE, Araip.Q8TEG, Araip.9D6NP, Araip.MJ7YV, Araip.GQB2P, Araip.XZ67Q, Araip.YQV6W, Araip.WJ0C8, Araip.I63B3, Araip.2JM6B, Araip.VX7RG, Araip.B8BRU, Araip.5V782, Araip.5UG5Y, Araip.T4YPX, Araip.41F20, Araip.DY4DL, Araip.Z6E3V, Araip.R68S5, Araip.D8MNS, Araip.V6D67, Araip.TA96T, Araip.IWB42, Araip.UAX0Q,
Araip.L03B5, Araip.K0USX, Araip.HL9RM, Araip.F0YLK, Araip.GYV1E, Araip.H4UJI, Araip.WLV65, Araip.KU4D3, Araip.MGZ89, Araip.C6WSC, Araip.04YYS, Araip.A10X5, Araip.5804B, Araip.JI7QB, Araip.NCC6A, Araip.B0X6L, Araip.RGR92, Araip.1IU9M, Araip.MKK8M, Araip.19BFF, Araip.11QVR, Araip.P1T6C, Araip.X23RY, Araip.GFY4D, Araip.ATN36,
Araip.9VZ2X, Araip.I6BSE, Araip.4Y51M, Araip.PZ9H4, Araip.K9VA5, Araip.9FP5Z, Araip.14WPS, Araip.NJ6M2, Araip.TP6PS, Araip.45KGM, Araip.8K6RH, Araip.ZQ1CK, Araip.E07QR, Araip.Y5JHT, Araip.P7KNJ, Araip.HG5SB, Araip.EV8HR, Araip.8X7VT, Araip.J899Y, Araip.73614, Araip.R12MZ, Araip.LV23H, Araip.545CY, Araip.I1M8C, Araip.TUE3E,
Araip.T5RE9, Araip.FCR1J, Araip.RAD53, Araip.K9BQM, Araip.2986K, Araip.GFL5T, Araip.A4R5T, Araip.J41VC, Araip.M64TN, Araip.K46L2, Araip.3RD2M, Araip.S4AAY, Araip.5T49A, Araip.S7CAX, Araip.34VJI, Araip.S2IXN, Araip.CL071, Araip.V88IF, Araip.U4RAJ, Araip.R2DDE, Araip.D3AHB, Araip.2S1Q2, Araip.08M0G, Araip.I8PZA, Araip.H2LYF,
Araip.L5NAQ, Araip.60MG6, Araip.HH74J, Araip.R1RQ4, Araip.P1TT9, Araip.RYZ75, Araip.6C7DA, Araip.W08BU, Araip.5X628, Araip.37CQI, Araip.RFP97, Araip.57MS8, Araip.T3BLB, Araip.A4TEB, Araip.FB5WA, Araip.CP0XF, Araip.DU9DL, Araip.7C73C, Araip.KAX96, Araip.NTN4K, Araip.CEE4L, Araip.HX7MP, Araip.CZ3V0, Araip.TYT07, Araip.A02VN,
Araip.LX88W, Araip.G67V4, Araip.7S9ET, Araip.F59A9, Araip.W5A5B, Araip.U9FE3, Araip.S49NH, Araip.F3CTR, Araip.EVM1G, Araip.6R1B8, Araip.TVN8Z, Araip.866IZ, Araip.DJ4NG, Araip.N76GL, Araip.K12W7, Araip.84MIG, Araip.M7HZK, Araip.Z9DD3, Araip.WSD0Z, Araip.AT55H, Araip.X32GX, Araip.C2F0C, Araip.D3HL4, Araip.MFA1G, Araip.WQK42,
Araip.MI9XC, Araip.1L9XG, Araip.AC9PH, Araip.YYM3K, Araip.N65ZU, Araip.2Q9GX, Araip.XN9VC, Araip.M1RD0, Araip.807DK, Araip.FI6NM, Araip.X70DW, Araip.GNL52, Araip.IIP83, Araip.IT9JQ, Araip.91WSG, Araip.GP8TB, Araip.63127, Araip.MM7JP, Araip.83Z1E, Araip.713R1, Araip.S4K9T, Araip.TY0CK, Araip.73R6C, Araip.V8RDG, Araip.B159M,
Araip.09ESU, Araip.SH80B, Araip.79HSV, Araip.D72JW, Araip.V3CCU, Araip.CI5D4, Araip.P6G60, Araip.3B8VX, Araip.H7S72, Araip.K2K80, Araip.Y7MTI, Araip.4P0CL, Araip.W6PBK, Araip.XN9LA, Araip.MS7L3, Araip.PMW19, Araip.65ZUC, Araip.ZH58S, Araip.5Z160, Araip.REN75, Araip.EW9X3, Araip.K9XD7, Araip.PHQ92, Araip.5FQ9I, Araip.UVM3C,
Araip.X6A5P, Araip.PQ6W2, Araip.DH675, Araip.ZAA0B, Araip.KCG3E, Araip.QE606, Araip.101RY, Araip.KX9QW, Araip.07Q39, Araip.Z58AS, Araip.PKK7M, Araip.WEZ1Z, Araip.NN61D, Araip.WX47X, Araip.NP2NQ, Araip.B3R7B, Araip.X52X0, Araip.RWR8N, Araip.50LES, Araip.0MC7L, Araip.QQJ4V, Araip.6XR9F, Araip.YV6BB, Araip.YJ85H, Araip.H0ERG,
Araip.ER1BZ, Araip.MG2XP, Araip.11AMG, Araip.HA6TQ, Araip.T7BVH, Araip.1C2L6, Araip.4P39C, Araip.XN55W, Araip.CL0U2, Araip.UT1GL, Araip.EW3AB, Araip.XWG83, Araip.XFX9Y, Araip.E99Y9, Araip.ZBY9B, Araip.RZ98L, Araip.4SN9W, Araip.7TJ7Y, Araip.FL0V7, Araip.U2U19, Araip.2HK29, Araip.Y7GW3, Araip.CDM9V, Araip.P81AY, Araip.LL8C3,
Araip.PFR27, Araip.FU4NT, Araip.RU4HV, Araip.Y4IW0, Araip.UJ6B2, Araip.67DP4, Araip.PU2CP, Araip.FS7AP, Araip.E67FB, Araip.TZ0PA, Araip.E24Q0, Araip.GMD2H, Araip.DBI2P, Araip.V1KHY, Araip.DC04Q, Araip.R6G70, Araip.XZ72K, Araip.2Q3WF, Araip.552HZ, Araip.3M4BC, Araip.8E97X, Araip.PCR0L, Araip.CAS5B, Araip.L0SID, Araip.JHK0J,
Araip.63I5V, Araip.P75C0, Araip.B6GK5, Araip.W6HCI, Araip.P3DZD, Araip.KS8D8, Araip.X6ZXZ, Araip.K622H, Araip.91XY3, Araip.R2RLL, Araip.RKA1Y, Araip.AF6YY, Araip.XIS5I, Araip.DW0BF, Araip.X4M23, Araip.261LH, Araip.4I51Y, Araip.XKC6B, Araip.712IZ, Araip.X8MMD, Araip.V0H1H, Araip.66TWI, Araip.K68XK, Araip.H61BH, Araip.RW7RF,
Araip.AB17F, Araip.7G2AU, Araip.5W6W8, Araip.8S748, Araip.B0ISR, Araip.028PN, Araip.M4R5C, Araip.C9VD3, Araip.TE5VV, Araip.I1B5X, Araip.G56CB, Araip.S2R64, Araip.XMV4P, Araip.NTS75, Araip.N525J, Araip.CEI14, Araip.1L1HU, Araip.IY510, Araip.2CR87, Araip.Y4NVI, Araip.03NN7, Araip.Z2BGS, Araip.T2Z8Y, Araip.195MJ, Araip.1D5HT,
Araip.LV2K7, Araip.U3JRJ, Araip.02IFK, Araip.FF9D7, Araip.GG6PR, Araip.RM7WJ, Araip.X3DT3, Araip.X4UBD, Araip.N3G6M, Araip.X4ICR, Araip.ZB1UD, Araip.RD1QQ, Araip.D23TI, Araip.DK589, Araip.GD3PG, Araip.672NX, Araip.T17TA, Araip.77106, Araip.YR6KI, Araip.72TSZ, Araip.B0VP3, Araip.TC8XG, Araip.HU753, Araip.K85GL, Araip.UDU9G,
Araip.PS70U, Araip.N04DW, Araip.0JY6V, Araip.ARJ2W, Araip.Q2RUX, Araip.JH5QN, Araip.SYL17, Araip.06YPZ, Araip.M5TLS, Araip.S9S67, Araip.E6A3D, Araip.H2JA3, Araip.2D8U0, Araip.S8WH0, Araip.E92TL, Araip.Q3PRP, Araip.57L8E, Araip.N2LA6, Araip.49FEV, Araip.VZ2HX, Araip.P4XMZ, Araip.GL3YV, Araip.CKT31, Araip.HL73L, Araip.HU0ET,
Araip.XTZ68, Araip.Y65VK, Araip.PV5EP, Araip.LP9L4, Araip.L0WI1, Araip.PW588, Araip.AY1EZ, Araip.X1QQ9, Araip.WGY3Q, Araip.B85X3, Araip.06K7D, Araip.55T5Q, Araip.0Q3XB, Araip.I06DN, Araip.ITY0T, Araip.YTM8V, Araip.1J1BL, Araip.750HF, Araip.B2PYF, Araip.65B3R, Araip.S1WW0, Araip.9X9AL, Araip.ZJ030, Araip.LZK1N, Araip.DXB8W,
Araip.EIZ3H, Araip.56TSQ, Araip.AM0J6, Araip.F4I7X, Araip.C7V36, Araip.060IS, Araip.3U3N5, Araip.WJ4AY, Araip.QH6EA, Araip.N7CHL, Araip.47LG0, Araip.I3DZV, Araip.FD51C, Araip.FBL3D, Araip.1L3HC, Araip.U525T, Araip.SIG45, Araip.6N0ZN, Araip.H9GD5, Araip.G96XD, Araip.XGG8C, Araip.4UA5D, Araip.Y1BF2, Araip.17GQF, Araip.X443P,
Araip.NF31G, Araip.9W5SC, Araip.JA8PY, Araip.Y8TFN, Araip.PDC9Q, Araip.IZ1DL, Araip.RS2HG, Araip.24NCM, Araip.NR4UL, Araip.A0DQ6, Araip.ZG28U, Araip.N3P4J, Araip.1U5CY, Araip.QXV18, Araip.2U0KZ, Araip.8BP1U, Araip.U5NKT, Araip.YWB75, Araip.3BF0N, Araip.WH6UQ, Araip.K4TAP, Araip.84IEQ, Araip.H0YU0, Araip.PW5ES, Araip.97XAF,
Araip.1V5WH, Araip.ELB5Q, Araip.BU7UI, Araip.WD04T, Araip.FM9EY, Araip.57MNF, Araip.Q8NMR, Araip.7RL7S, Araip.1F20G, Araip.L8LWM, Araip.JIJ0Q, Araip.E9M4U, Araip.73AZP, Araip.QRJ4E, Araip.F2H9Y, Araip.L3A4T, Araip.7KI6H, Araip.MZY1H, Araip.8MQ56, Araip.53D9H, Araip.C1AWR, Araip.9JR7J, Araip.7Y8TT, Araip.W2VAK, Araip.36PI6,
Araip.CH767, Araip.6FN6P, Araip.Y4A0E, Araip.30ZGQ, Araip.LL42G, Araip.5E927, Araip.VH64W, Araip.8Y1FC, Araip.L6XQY, Araip.5HA3E, Araip.FLW58, Araip.ZRA2K, Araip.TYE0Z, Araip.FF95Q, Araip.7E7FA, Araip.92EUJ, Araip.VP5X8, Araip.IE3S4, Araip.ANF1Q, Araip.ED9LT, Araip.C6I08, Araip.G11AE, Araip.H53XW, Araip.7Y1MG, Araip.333ER,
Araip.H4V9E, Araip.Q0BZ2, Araip.MQ257, Araip.4H03X, Araip.N09DG, Araip.9D7FV, Araip.C6IN6, Araip.86HKR, Araip.HY224, Araip.KB117, Araip.X26S8, Araip.HEV7G, Araip.XXE3X, Araip.TW5KS, Araip.JY71G, Araip.B0FC3, Araip.Z4384, Araip.Z436N, Araip.12MTY, Araip.E510Q, Araip.WGQ93, Araip.Y7GBC, Araip.BV2NP, Araip.27FLI, Araip.LZ9LH,
Araip.X50BG, Araip.MC3CM, Araip.6JM6I, Araip.U1PZU, Araip.AWH6P, Araip.2F9WA, Araip.9S8V8, Araip.XVA98, Araip.UT6J6, Araip.B0N45, Araip.6CU5V, Araip.V8L3R, Araip.PCN2L, Araip.Q1JY0, Araip.I4A7U, Araip.U5I4Z, Araip.VN7CM, Araip.WXG8U, Araip.ZZ0CE, Araip.1K1BT, Araip.5CF96, Araip.AA00I, Araip.KUG5H, Araip.BUM43, Araip.1842Y,
Araip.IN31G, Araip.H4YM2, Araip.UB71V, Araip.NMI4A, Araip.Q26HL, Araip.CVW26, Araip.HXE74, Araip.P1QB6, Araip.3C204, Araip.HGI6C, Araip.SYM3I, Araip.C8IBG, Araip.S9NSP, Araip.3Y8SC, Araip.E0GHH, Araip.W0UB8, Araip.8DV9Q, Araip.D44CN, Araip.QW92Z, Araip.U4S4B, Araip.L73J1, Araip.EK5AY, Araip.6X1MS, Araip.2178J, Araip.T3636,
Araip.AK4AV, Araip.81PGB, Araip.JBD8B, Araip.7U998, Araip.A4U29, Araip.K1FJE, Araip.6XF23, Araip.MH8GQ, Araip.V0KX9, Araip.YK7KT, Araip.9D5ER, Araip.DG9PU, Araip.ATM1V, Araip.63Z6H, Araip.KAU0W, Araip.L2WQM, Araip.96WUD, Araip.W4QF8, Araip.T3R6N, Araip.L0BQU, Araip.D2YT9, Araip.7D7PZ, Araip.R8M5X, Araip.JT7PK, Araip.UP6YE,
Araip.87H0B, Araip.J400H, Araip.SJM7K, Araip.8F4YI, Araip.IA7FD, Araip.VVF66, Araip.A75QC, Araip.CV72U, Araip.X0PGF, Araip.2GH89, Araip.UZ8T0, Araip.VAG6I, Araip.TCS1E, Araip.JGI93, Araip.7UJ96, Araip.UP1PF, Araip.PVQ2W, Araip.IY2YU, Araip.V8W93, Araip.QR2Y2, Araip.C95P2, Araip.L7E6C, Araip.DBM5E, Araip.68IV5, Araip.M1CIY,
Araip.VIR30, Araip.PR0RR, Araip.86MAL, Araip.C9UG3, Araip.H1C8T, Araip.ZG1B8, Araip.T5XL3, Araip.S0BM3, Araip.PRB9P, Araip.DD1VL, Araip.JQJ35, Araip.LLN2U, Araip.R1D8V, Araip.YE8NX, Araip.7V9WH, Araip.04GN0, Araip.IQ48H, Araip.T5GZ8, Araip.C4BGM, Araip.6S1KQ, Araip.YUI9C, Araip.6J4YK, Araip.GGC9J, Araip.L2PGS, Araip.M4D5S,
Araip.TFX5Y, Araip.XV3D7, Araip.T2JPC, Araip.XE3X7, Araip.YKW8W, Araip.VBU78, Araip.B4DCW, Araip.DY78T, Araip.XNB4Q, Araip.2AZ3I, Araip.3X1VK, Araip.6KM1C, Araip.M93LG, Araip.67E2P, Araip.66YDI, Araip.81R1Z, Araip.HJM90, Araip.H5L0I, Araip.J74XR, Araip.32MBN, Araip.S4H30, Araip.63JS7, Araip.AI5IG, Araip.VN2DN, Araip.N1TUI,
Araip.8X4YX, Araip.AC3ZQ, Araip.X25NR, Araip.PS0KV, Araip.D52UU, Araip.TN12I, Araip.R9Y6Y, Araip.PJ30L, Araip.NEM0P, Araip.2W0XA, Araip.82MLJ, Araip.NV4Z5, Araip.L8675, Araip.A23N6, Araip.901YW, Araip.CQ3T4, Araip.MGZ00, Araip.Q4NCY, Araip.N0GBV, Araip.S3SMK, Araip.4N15D, Araip.83QR1, Araip.X44PT, Araip.ER7MZ, Araip.ZXN9C,
Araip.KR83D, Araip.130CD, Araip.I5IQS, Araip.BD5AY, Araip.4Z7UA, Araip.SR8J1, Araip.B9WZY, Araip.G0ZZM, Araip.BJ799, Araip.2JP5X, Araip.9F3EW, Araip.H8W0A, Araip.E02MH, Araip.M76HW, Araip.U8TZA, Araip.AAE03, Araip.68P4Q, Araip.I0MKD, Araip.288Y0, Araip.NY165, Araip.B9SSB, Araip.58KHM, Araip.26QE5, Araip.6S4IL, Araip.E7ENS,
Araip.MD98T, Araip.LH9ET, Araip.V7879, Araip.LKH3D, Araip.AW13W, Araip.A3T8C, Araip.9A7LU, Araip.UJ8LG, Araip.0P7RI, Araip.DXW1K, Araip.JYP5G, Araip.74FNF, Araip.VG9KJ, Araip.7TY5U, Araip.JE344, Araip.E76L9, Araip.36RIF, Araip.IDF7U, Araip.YNN0D, Araip.Y6GWP, Araip.641U7, Araip.8508H, Araip.30N9D, Araip.Y6W0P, Araip.E433Y,
Araip.V7QPL, Araip.8I9LU, Araip.P3TPX, Araip.QUV9X, Araip.AHX0C, Araip.7T6EN, Araip.V6LCQ, Araip.M2GYW, Araip.57TGT, Araip.F47JU, Araip.D034B, Araip.0F2D1, Araip.HV372, Araip.EW6WZ, Araip.SRA93, Araip.YTX3H, Araip.B1MAT, Araip.6G1IH, Araip.SEW3R, Araip.EH4GX, Araip.DJW3D, Araip.U6VQA, Araip.1BW2Z, Araip.0X7AR, Araip.ZV82A,
Araip.Q0PGD, Araip.9DU57, Araip.IX12K, Araip.31GXQ, Araip.FP28Z, Araip.N8SXZ, Araip.T11TI, Araip.Y3RA3, Araip.2U2EJ, Araip.29I5D, Araip.M3EG0, Araip.L18PL, Araip.8TY96, Araip.FH8GS, Araip.RL3D3, Araip.59JNU, Araip.124Z9, Araip.3D4N1, Araip.92Y3M, Araip.2XK7V, Araip.YIM92, Araip.9K7D6, Araip.06FM5, Araip.WZH2S, Araip.FZ6IJ,
Araip.85NUI, Araip.645I6, Araip.R2XFF, Araip.RVF4P, Araip.TQ3UR, Araip.VXU4B, Araip.I87F1, Araip.R004A, Araip.2HX98, Araip.12HCH, Araip.04ZWR, Araip.3JG16, Araip.UVY0A, Araip.HV0SL, Araip.5YZ6X, Araip.M38YS, Araip.LFA0H, Araip.HLU3G, Araip.EDF1T, Araip.969BG, Araip.9D340, Araip.3NB8L, Araip.WJP56, Araip.30GLH, Araip.GNI9G,
Araip.R76QV, Araip.35XT4, Araip.CK3U3, Araip.R8NTB, Araip.EL45E, Araip.9N7IJ, Araip.A28TV, Araip.566R5, Araip.LN5T7, Araip.EAS3P, Araip.7YI8D, Araip.K4F61, Araip.YF72G, Araip.JZ997, Araip.VFW0B, Araip.UW8U0, Araip.A4I7N, Araip.NCA4A, Araip.A7BN4, Araip.95YSF, Araip.F3V4B, Araip.30SVG, Araip.V969H, Araip.A756P, Araip.33P8K,
Araip.3BP83, Araip.76SLC, Araip.LH3UX, Araip.64VMF, Araip.H54EE, Araip.W4U3Q, Araip.P4UU9, Araip.R3DY7, Araip.66C7B, Araip.GF77Z, Araip.L9809, Araip.76ECV, Araip.413XT, Araip.WX2CN, Araip.B05YD, Araip.HC0JE, Araip.TUQ7N, Araip.K5Y7B, Araip.EIM5S, Araip.SS0GG, Araip.WVS7I, Araip.7612V, Araip.5X9ZC, Araip.6R4GG, Araip.4Y2LM,
Araip.NI6W7, Araip.V91WA, Araip.9T0I7, Araip.A49CU, Araip.6BJ8Z, Araip.8CP42, Araip.DMW0Y, Araip.S5WT5, Araip.4U5N7, Araip.YJY2H, Araip.PW8UQ, Araip.Z968E, Araip.05G7M, Araip.FKX55, Araip.CBT0Y, Araip.7L108, Araip.64P0C, Araip.45WF6, Araip.G5G6P, Araip.RN02Z, Araip.28J1E, Araip.X0CYU, Araip.L7QD8, Araip.IC54M, Araip.JZD7M,
Araip.H8E01, Araip.XK3E2, Araip.HN3IR, Araip.UN5UI, Araip.PGB0K, Araip.HR19A, Araip.N444E, Araip.C7A9W, Araip.Z9NFP, Araip.YDW72, Araip.F8YZF, Araip.6G6P9, Araip.YBU40, Araip.VL132, Araip.HEW13, Araip.U7EB4, Araip.UPW51, Araip.JL2EX, Araip.E1L72, Araip.3FK8B, Araip.RQ6P2, Araip.CZ6JX, Araip.PYV4S, Araip.54PJU, Araip.GT9SI,
Araip.V0Q01, Araip.572XZ, Araip.LH5A8, Araip.F6IA3, Araip.FE0J7, Araip.55EZJ, Araip.Z3A31, Araip.JL8WR, Araip.PX98L, Araip.KNC8H, Araip.34GC5, Araip.09JM8, Araip.9HP8I, Araip.4C49Y, Araip.I7Z34, Araip.MIN7F, Araip.15HWR, Araip.I4CFI, Araip.0UT96, Araip.0SN25, Araip.Q4ZWC, Araip.X44YM, Araip.ZRX6N, Araip.35BLU, Araip.9Z69K,
Araip.B6BVQ, Araip.X6J2J, Araip.LH5AE, Araip.977B6, Araip.5RC69, Araip.49BHY, Araip.G84LS, Araip.TP8E7, Araip.3F77H, Araip.A4H6N, Araip.1K8QB, Araip.C2QVF, Araip.J7EZZ, Araip.E3451, Araip.ZH07M, Araip.6Q35W, Araip.I3LVN, Araip.LD6EM, Araip.P70G5, Araip.53MZR, Araip.IF9KA, Araip.88WMM, Araip.IK925, Araip.Y7J13, Araip.QX3BP,
Araip.NVW8J, Araip.JTL29, Araip.YU9WM, Araip.RUQ6N, Araip.BQZ78, Araip.BD3RX, Araip.GWR7V, Araip.7NS8Z, Araip.8Q2P0, Araip.DG5P9, Araip.8K7GW, Araip.5T2LC, Araip.660LC, Araip.G06Y7, Araip.NF503, Araip.BBT8B, Araip.BC8ET, Araip.2PG7G, Araip.IL4UW, Araip.6EU57, Araip.TTW3S, Araip.JT9BC, Araip.QZL83, Araip.6H8BG, Araip.P1RNS,
Araip.6J3MX, Araip.MWT1D, Araip.TKL7Q, Araip.L4EZL, Araip.IP580, Araip.93AYN, Araip.58WYB, Araip.0HM54, Araip.BM5YH, Araip.P1J2H, Araip.N0Z46, Araip.WUH5U, Araip.3W07G, Araip.4PC2S, Araip.49FUF, Araip.0E162, Araip.T5WNM, Araip.J0KBV, Araip.R2UXK, Araip.C0155, Araip.AKR06, Araip.0YB7K, Araip.K50GS, Araip.85IIK, Araip.UX8AJ,
Araip.62DI8, Araip.TSB8A, Araip.UT9PH, Araip.V3W18, Araip.56M91, Araip.UB5JD, Araip.7G39G, Araip.RMX8U, Araip.J9Q6I, Araip.98I1N, Araip.CBX44, Araip.R2TAX, Araip.4B6XP, Araip.14RPI, Araip.DG62V, Araip.37ILI, Araip.16K5I, Araip.9D0ML, Araip.P367Q, Araip.Z6F82, Araip.7ZE11, Araip.5037D, Araip.T9GS8, Araip.J6AX1, Araip.H0HXP,
Araip.S8T2N, Araip.74WX2, Araip.VE3GE, Araip.F5KPA, Araip.RI7AH, Araip.F4DQZ, Araip.LQ1XT, Araip.SD2S6, Araip.FPP8C, Araip.C9I3T, Araip.R31NC, Araip.3N7XM, Araip.37MXT, Araip.8K2DG, Araip.D4EPK, Araip.K9XF4, Araip.M3RAJ, Araip.3I7ZD, Araip.YA67Z, Araip.G2DFW, Araip.JJ5F2, Araip.ASC5T, Araip.QV6XS, Araip.IAV45, Araip.73ARE,
Araip.WD0AG, Araip.AB5PU, Araip.P7KNR, Araip.K7V9T, Araip.Q61XZ, Araip.ZJE85, Araip.BU4Y3, Araip.NUB09, Araip.R6YEY, Araip.2SE7J, Araip.50Z05, Araip.37C1X, Araip.XUP1F, Araip.XV6S9, Araip.XVS2K, Araip.A97S4, Araip.EK5ZG, Araip.TF5P5, Araip.H184N, Araip.WHP8I, Araip.Y0TCW, Araip.N03NA, Araip.4DM65, Araip.K62H2, Araip.YDA2T,
Araip.WK5JG, Araip.W7ZN3, Araip.K4DDZ, Araip.A70M4, Araip.SX347, Araip.U87EX, Araip.Z84HF, Araip.4UB04, Araip.R4BM2, Araip.08J6C, Araip.70K3K, Araip.1E6PW, Araip.X66EN, Araip.E0TUH, Araip.CI7XF, Araip.GZ557, Araip.D98D3, Araip.C9YWV, Araip.2G506, Araip.3UD9P, Araip.XA3FU, Araip.G523S, Araip.8Q1EL, Araip.5J1JM, Araip.JE1Y1,
Araip.32JR1, Araip.2M20Z, Araip.F05RN, Araip.06AAT, Araip.FBT0Z, Araip.GQM3W, Araip.AS7FB, Araip.Y1HVP, Araip.53ZDZ, Araip.24XA5, Araip.ZU8AU, Araip.FL5QA, Araip.3S82F, Araip.IQY7K, Araip.7HW0W, Araip.46XVA, Araip.PW5XG, Araip.EZE10, Araip.D37IR, Araip.X0YA8, Araip.Q46ZP, Araip.31UR8, Araip.49P2Y, Araip.N8071, Araip.UY9XY,
Araip.H9GHL, Araip.UF354, Araip.P5G7K, Araip.LI4UB, Araip.R2Q4H, Araip.CR8SJ, Araip.C7K33, Araip.LY692, Araip.15TR9, Araip.KXH96, Araip.TWM9P, Araip.VR60I, Araip.B4VYR, Araip.94SZB, Araip.UGY6I, Araip.TH4WF, Araip.RV8G3, Araip.4J4F1, Araip.GE5YY, Araip.08VNU, Araip.F0EJ7, Araip.PF6UI, Araip.R07X0, Araip.LU306, Araip.GLT9E,
Araip.RD8ZG, Araip.88TDI, Araip.E5XJJ, Araip.A1KWI, Araip.S7B4Z, Araip.77APR, Araip.QQ5Y5, Araip.IG14N, Araip.C53V2, Araip.5C3EJ, Araip.0P8HA, Araip.N8JQ5, Araip.9W5LE, Araip.62QZC, Araip.1UH8A, Araip.ZH60G, Araip.7V2I3, Araip.2NZ7S, Araip.88BPH, Araip.ZQG8F, Araip.MD5X3, Araip.4F82X, Araip.Y7ARM, Araip.AXA30, Araip.SJD2F,
Araip.Y8TVB, Araip.W29IV, Araip.P259V, Araip.IRX4R, Araip.PTB9G, Araip.K2L1V, Araip.W7Q56, Araip.0M43E, Araip.4U0UR, Araip.2562Y, Araip.JU9YN, Araip.MBN8Q, Araip.3W8UB, Araip.YI32S, Araip.EFI4Q, Araip.5CZ27, Araip.3PY2Z, Araip.CU5DC, Araip.WK30G, Araip.3L8X2, Araip.35XRZ, Araip.H8NH2, Araip.N7Q35, Araip.MWL8Q, Araip.RKI4J,
Araip.60BT5, Araip.F87A5, Araip.7E330, Araip.ZFI9N, Araip.X04IN, Araip.Z00HM, Araip.U7PAP, Araip.5R0NK, Araip.TE92A, Araip.SEY9F, Araip.PE7UC, Araip.31VEI, Araip.AIR0F, Araip.3X35T, Araip.4035V, Araip.1UX13, Araip.03MUG, Araip.9X6RU, Araip.P1C29, Araip.G9Z4L, Araip.GSP7W, Araip.TG91L, Araip.T1T8F, Araip.77I00, Araip.LPR0E,
Araip.KBA16, Araip.GYE3T, Araip.XY1F2, Araip.J8TID, Araip.LXK9L, Araip.YL02L, Araip.8YA9F, Araip.H36I7, Araip.I5T1M, Araip.EJQ9D, Araip.JHI0T, Araip.50RQX, Araip.BC2I0, Araip.MX0E0, Araip.4D7WA, Araip.2IN55, Araip.D9HK3, Araip.DP8P7, Araip.E55CH, Araip.AB9AG, Araip.MW13W, Araip.N8NYX, Araip.96WV5, Araip.A6LQQ, Araip.B43R9,
Araip.GV4U6, Araip.Q1T45, Araip.A9BPK, Araip.TA2HQ, Araip.7SQ81, Araip.A16W6, Araip.JR6JM, Araip.5KF2M, Araip.ZR190, Araip.YFE02, Araip.FY8VC, Araip.B6GGY, Araip.3FG5N, Araip.QQP6H, Araip.ND9DT, Araip.VD7UF, Araip.J5VP6, Araip.YZ4UE, Araip.IMD5Y, Araip.MGF6M, Araip.UIK9P, Araip.LDR2S, Araip.T9IV7, Araip.ZD2LH, Araip.441ME,
Araip.37Z3P, Araip.W1LHP, Araip.Q5AHE
